# External stimuli response > gravity > sensing and signalling > ubiquitin protein ligase (SGR9)

Organism: Zea mays
Source: MapMan bin assignment (MapMan store resource 537)

Genes assigned to this bin (1):
- LOC109941575 (E3 ubiquitin-protein ligase SGR9, amyloplastic)

Identifier: 26.3.1.1
Parent bin: External stimuli response > gravity > sensing and signalling
